Valine, leucine and isoleucine biosynthesis - Pseudomonas maumuensis
KEGG pathway pmam00290
Organism: Pseudomonas maumuensis (Prokaryotes > Bacteria > other Gammaproteobacteria > Pseudomonas)
The steps and any description are KEGG's general ones. This genome's genes are matched to them by orthology.
Class: Metabolism > Amino acid metabolism

## Valine/isoleucine biosynthesis, pyruvate => valine / 2-oxobutanoate => isoleucine (module M00019, complete in this genome)
1) Pyruvate => (S)-2-Acetolactate. (S)-2-Acetolactate + CO2 <=> 2 Pyruvate (R00226, EC 2.2.1.6). Catalysed by acetolactate synthase I/II/III large subunit: KSS90_19535, KSS90_20645, KSS90_22120; acetolactate synthase I/III small subunit: ilvN (KSS90_22115).
2) (S)-2-Acetolactate <=> 3-Hydroxy-3-methyl-2-oxobutanoic acid (R05071, EC 1.1.1.86). Catalysed by ketol-acid reductoisomerase: ilvC (KSS90_22110).
3) 3-Hydroxy-3-methyl-2-oxobutanoic acid <=> (R)-2,3-Dihydroxy-3-methylbutanoate. (R)-2,3-Dihydroxy-3-methylbutanoate + NADP+ <=> 3-Hydroxy-3-methyl-2-oxobutanoic acid + NADPH + H+ (R04440, EC 1.1.1.86). Catalysed by ketol-acid reductoisomerase: ilvC.
- Alternative to steps 2-3: (S)-2-Acetolactate => (R)-2,3-Dihydroxy-3-methylbutanoate. (R)-2,3-Dihydroxy-3-methylbutanoate + NADP+ <=> (S)-2-Acetolactate + NADPH + H+ (R04439, EC 1.1.1.86). Catalysed by ketol-acid reductoisomerase: ilvC.
4) (R)-2,3-Dihydroxy-3-methylbutanoate => 3-Methyl-2-oxobutanoic acid. (R)-2,3-Dihydroxy-3-methylbutanoate <=> 3-Methyl-2-oxobutanoic acid + H2O (R04441, EC 4.2.1.9). Catalysed by dihydroxy-acid dehydratase: ilvD (KSS90_24030).
5) 3-Methyl-2-oxobutanoic acid => L-Valine. L-Valine + 2-Oxoglutarate <=> 3-Methyl-2-oxobutanoic acid + L-Glutamate (R01214, EC 2.6.1.42). Catalysed by branched-chain amino acid aminotransferase: KSS90_14105.
6) New starting compound: 2-Oxobutanoate => (S)-2-Aceto-2-hydroxybutanoate. Pyruvate + 2-Oxobutanoate <=> (S)-2-Aceto-2-hydroxybutanoate + CO2 (R08648, EC 2.2.1.6). Catalysed by acetolactate synthase I/II/III large subunit: KSS90_19535, KSS90_20645, KSS90_22120; acetolactate synthase I/III small subunit: ilvN.
7) (S)-2-Aceto-2-hydroxybutanoate <=> (R)-3-Hydroxy-3-methyl-2-oxopentanoate (R05069, EC 1.1.1.86). Catalysed by ketol-acid reductoisomerase: ilvC.
8) (R)-3-Hydroxy-3-methyl-2-oxopentanoate <=> (R)-2,3-Dihydroxy-3-methylpentanoate. (R)-2,3-Dihydroxy-3-methylpentanoate + NADP+ <=> (R)-3-Hydroxy-3-methyl-2-oxopentanoate + NADPH + H+ (R05068, EC 1.1.1.86). Catalysed by ketol-acid reductoisomerase: ilvC.
9) (R)-2,3-Dihydroxy-3-methylpentanoate => (S)-3-Methyl-2-oxopentanoic acid. (R)-2,3-Dihydroxy-3-methylpentanoate <=> (S)-3-Methyl-2-oxopentanoic acid + H2O (R05070, EC 4.2.1.9). Catalysed by dihydroxy-acid dehydratase: ilvD.
10) (S)-3-Methyl-2-oxopentanoic acid => L-Isoleucine. L-Isoleucine + 2-Oxoglutarate <=> (S)-3-Methyl-2-oxopentanoic acid + L-Glutamate (R02199, EC 2.6.1.42). Catalysed by branched-chain amino acid aminotransferase: KSS90_14105.

## Leucine biosynthesis, 2-oxoisovalerate => 2-oxoisocaproate (module M00432, complete in this genome)
1) 3-Methyl-2-oxobutanoic acid + Acetyl-CoA => alpha-Isopropylmalate. alpha-Isopropylmalate + CoA <=> Acetyl-CoA + 3-Methyl-2-oxobutanoic acid + H2O (R01213, EC 2.3.3.13). Catalysed by 2-isopropylmalate synthase: leuA (KSS90_05605).
2) alpha-Isopropylmalate <=> (2R,3S)-3-Isopropylmalate. alpha-Isopropylmalate <=> 2-Isopropylmaleate + H2O (R03968, EC 4.2.1.33). Catalysed by 3-isopropylmalate/(R)-2-methylmalate dehydratase large subunit: leuC (KSS90_18355); 3-isopropylmalate/(R)-2-methylmalate dehydratase small subunit: leuD (KSS90_18350). Then: (2R,3S)-3-Isopropylmalate <=> 2-Isopropylmaleate + H2O (R04001, EC 4.2.1.33). Catalysed by 3-isopropylmalate/(R)-2-methylmalate dehydratase large subunit: leuC; 3-isopropylmalate/(R)-2-methylmalate dehydratase small subunit: leuD.
3) (2R,3S)-3-Isopropylmalate => 4-Methyl-2-oxopentanoate. (2R,3S)-3-Isopropylmalate + NAD+ <=> (2S)-2-Isopropyl-3-oxosuccinate + NADH + H+ (R04426, EC 1.1.1.85). Catalysed by 3-isopropylmalate dehydrogenase: leuB (KSS90_18345). Then: 4-Methyl-2-oxopentanoate + CO2 <=> (2S)-2-Isopropyl-3-oxosuccinate (R01652). Non-enzymatic.

## Isoleucine biosynthesis, pyruvate => 2-oxobutanoate (module M00535, partly present)
1) Pyruvate => (R)-2-Methylmalate. Reaction R07399. No gene is listed for this step.
2) (R)-2-Methylmalate => 2-Methylmaleate. (R)-2-Methylmalate <=> 2-Methylmaleate + H2O (R03896, EC 4.2.1.35). Catalysed by 3-isopropylmalate/(R)-2-methylmalate dehydratase large subunit: leuC; 3-isopropylmalate/(R)-2-methylmalate dehydratase small subunit: leuD.
3) 2-Methylmaleate => D-erythro-3-Methylmalate. 2-Methylmaleate + H2O <=> D-erythro-3-Methylmalate (R03898, EC 4.2.1.35). Catalysed by 3-isopropylmalate/(R)-2-methylmalate dehydratase large subunit: leuC; 3-isopropylmalate/(R)-2-methylmalate dehydratase small subunit: leuD.
4) D-erythro-3-Methylmalate => 2-Oxobutanoate. 2-Oxobutanoate + CO2 + NADH + H+ <=> D-erythro-3-Methylmalate + NAD+ (R00994, EC 1.1.1.85). Catalysed by 3-isopropylmalate dehydrogenase: leuB.

## Further reactions
- L-Threonine => 2-Oxobutanoate. L-Threonine <=> 2-Oxobutanoate + Ammonia (R00996, EC 4.3.1.19). Catalysed by threonine dehydratase: ilvA (KSS90_13990), ilvA (KSS90_01345), KSS90_07205; L-serine/L-threonine ammonia-lyase: KSS90_11085.
- 3-Methyl-2-oxobutanoic acid <=> L-Valine. L-Valine + Pyruvate <=> 3-Methyl-2-oxobutanoic acid + L-Alanine (R01215, EC 2.6.1.66). Catalysed by alanine-synthesizing transaminase: KSS90_18730.
- 3-Methyl-2-oxobutanoic acid => L-Valine. L-Valine + H2O + NAD+ <=> 3-Methyl-2-oxobutanoic acid + Ammonia + NADH + H+ (R01434, EC 1.4.1.9). Catalysed by leucine dehydrogenase: KSS90_21670.
- (S)-3-Methyl-2-oxopentanoic acid => L-Isoleucine. L-Isoleucine + NAD+ + H2O <=> (S)-3-Methyl-2-oxopentanoic acid + Ammonia + NADH + H+ (R02196, EC 1.4.1.9). Catalysed by leucine dehydrogenase: KSS90_21670.
- L-Leucine <=> 4-Methyl-2-oxopentanoate. L-Leucine + H2O + NAD+ <=> 4-Methyl-2-oxopentanoate + Ammonia + NADH + H+ (R01088, EC 1.4.1.9). Catalysed by leucine dehydrogenase: KSS90_21670.
- L-Leucine <=> 4-Methyl-2-oxopentanoate. L-Leucine + 2-Oxoglutarate <=> 4-Methyl-2-oxopentanoate + L-Glutamate (R01090, EC 2.6.1.42). Catalysed by branched-chain amino acid aminotransferase: KSS90_14105.

## Compounds on the reference map, across all species
Pyruvate; Acetyl-CoA; 2-Oxobutanoate; L-Leucine; 3-Methyl-2-oxobutanoic acid; L-Valine; L-Threonine; 4-Methyl-2-oxopentanoate; L-Isoleucine; (S)-3-Methyl-2-oxopentanoic acid; 2-Methylmaleate; alpha-Isopropylmalate; (R)-2-Methylmalate; 2-Isopropylmaleate; 3-Hydroxy-3-methyl-2-oxobutanoic acid; (2S)-2-Isopropyl-3-oxosuccinate; (R)-2,3-Dihydroxy-3-methylbutanoate; (2R,3S)-3-Isopropylmalate; (S)-2-Aceto-2-hydroxybutanoate; (R)-2,3-Dihydroxy-3-methylpentanoate; (S)-2-Acetolactate; D-erythro-3-Methylmalate; (R)-3-Hydroxy-3-methyl-2-oxopentanoate

## Modules complete in this genome
- Valine/isoleucine biosynthesis, pyruvate => valine / 2-oxobutanoate => isoleucine (M00019)
- Isoleucine biosynthesis, threonine => 2-oxobutanoate => isoleucine (M00570)
- Leucine biosynthesis, 2-oxoisovalerate => 2-oxoisocaproate (M00432)

## Related pathways
- Glycine, serine and threonine metabolism; Valine, leucine and isoleucine degradation; Pyruvate metabolism
